# Photosynthesis > photophosphorylation > photosystem I > PS-I complex > component PsaC

Organism: Brassica oleracea
Source: MapMan bin assignment (PLAZA 5.0)

Genes assigned to this bin (11):
BolSC49t61142H, BolC9t56924H, BolSC44t60821H, BolC9t56926H, BolSC35t60693H, BolSC37t60792H, BolSC46t60959H, BolSC29t60505H, BolSC29t60545H, BolSC35t60703H, BolSC45t60910H

Identifier: 1.1.4.2.3
Parent bin: Photosynthesis > photophosphorylation > photosystem I > PS-I complex
